Thiamine biosynthesis in Zoogloeaceae bacteirum Par-f-2

Genome GCA_003054515.1 (Betaproteobacteria); 6 of 11 orthologous groups present.

- ThiC, 4-amino-2-methyl-5-hydroxymethylpyrimidine (HMP) synthase ThiC (COG0422; EC 4.1.99.17): C3497_12435 (AVZ80147.1, 638 aa)
  5-amino-1-(5-phospho-beta-D-ribosyl)imidazole + S-adenosyl-L-methionine = 4-amino-2-methyl-5-(phosphooxymethyl)pyrimidine + CO + 5'-deoxyadenosine + formate + L-methionine + 3 H(+)
- ThiD, Hydroxymethylpyrimidine/phosphomethylpyrimidine kinase (COG0351; EC 2.7.1.49;EC 2.7.4.7): C3497_12430 (AVZ80146.1, 298 aa)
  4-amino-5-hydroxymethyl-2-methylpyrimidine + ATP = 4-amino-2-methyl-5-(phosphooxymethyl)pyrimidine + ADP + H(+); 4-amino-2-methyl-5-(phosphooxymethyl)pyrimidine + ATP = 4-amino-2-methyl-5-(diphosphooxymethyl)pyrimidine + ADP
- ThiS, Sulfur carrier protein ThiS (COG2104): C3497_01025 (AVZ78208.1, 83 aa), C3497_13200 (AVZ80830.1, 67 aa)
- ThiE, Thiamine monophosphate synthase (COG0352; EC 2.5.1.3): C3497_02245 (AVZ78419.1, 218 aa), C3497_02275 (AVZ78424.1, 312 aa)
  (1) 2-[(2R,5Z)-2-carboxy-4-methylthiazol-5(2H)-ylidene]ethyl phosphate + 4-amino-2-methyl-5-(diphosphooxymethyl)pyrimidine + 2 H(+) = thiamine phosphate + CO2 + diphosphate. (2) 2-(2-carboxy-4-methylthiazol-5-yl)ethyl phosphate + 4-amino-2-methyl-5-(diphosphooxymethyl)pyrimidine + 2 H(+) = thiamine phosphate + CO2 + diphosphate. (3) 4-methyl-5-(2-phosphooxyethyl)-thiazole + 4-amino-2-methyl-5-(diphosphooxymethyl)pyrimidine + H(+) = thiamine phosphate + diphosphate
- ThiG, Thiazole synthase ThiGH, ThiG subunit (COG2022; EC 2.8.1.10): C3497_13195 (AVZ80273.1, 261 aa)
  [ThiS sulfur-carrier protein]-C-terminal-Gly-aminoethanethioate + 2-iminoacetate + 1-deoxy-D-xylulose 5-phosphate = [ThiS sulfur-carrier protein]-C-terminal Gly-Gly + 2-[(2R,5Z)-2-carboxy-4-methylthiazol-5(2H)-ylidene]ethyl phosphate + 2 H2O + H(+)
- ThiL, Thiamine monophosphate kinase (COG0611; EC 2.7.4.16): C3497_13625 (AVZ80345.1, 319 aa)
  thiamine phosphate + ATP = thiamine diphosphate + ADP
Not found in this genome: ThiI (COG0301), ThiH (COG1060), ThiM (COG2145), ThiN (COG1564), ThiR (COG1992)
